1,4-dihydroxy-2-naphthoate biosynthesis in Vineibacter terrae

Class: Quinol/quinone metabolism. Proteins placed by automatic annotation (unreviewed entries).

Sub-pathway: 1,4-dihydroxy-2-naphthoate from chorismate
Step 6 of 7: 1,4-dihydroxy-2-naphthoyl-CoA synthase (EC 4.1.3.36). Genes: badI (FHP25_25150, A0A5C8PG33)
  2-succinylbenzoyl-CoA + H(+) = 1,4-dihydroxy-2-naphthoyl-CoA + H2O [RHEA:26562]
